Nutrient uptake > phosphorus assimilation > phosphate homeostasis > E3 ubiquitin ligase (NLA)
Carica papaya, MapMan bin assignment (PLAZA 5.0)

Identifier: 25.3.3.2
Parent bin: Nutrient uptake > phosphorus assimilation > phosphate homeostasis

Genes assigned to this bin (2):
- Cpa.g.sc222.5
- Cpa.g.sc9.225
